Terpenoid backbone biosynthesis - Luteimonas yindakuii
KEGG pathway lus00900
Organism: Luteimonas yindakuii (Prokaryotes > Bacteria > other Gammaproteobacteria > Luteimonas)
Derived from the reference map by orthology, which does not show that the pathway is active here.
Class: Metabolism > Metabolism of terpenoids and polyketides

C5 isoprenoid biosynthesis, non-mevalonate pathway (module M00096, partly present)
(1) D-Glyceraldehyde 3-phosphate + Pyruvate <=> 1-Deoxy-D-xylulose 5-phosphate. Pyruvate + D-Glyceraldehyde 3-phosphate <=> 1-Deoxy-D-xylulose 5-phosphate + CO2 (R05636, EC 2.2.1.7). Catalysed by 1-deoxy-D-xylulose-5-phosphate synthase: E5843_10725.
(2) 1-Deoxy-D-xylulose 5-phosphate => 2-C-Methyl-D-erythritol 4-phosphate. 2-C-Methyl-D-erythritol 4-phosphate + NADP+ <=> 1-Deoxy-D-xylulose 5-phosphate + NADPH + H+ (R05688, EC 1.1.1.267). Catalysed by 1-deoxy-D-xylulose-5-phosphate reductoisomerase: E5843_06175.
(3) 2-C-Methyl-D-erythritol 4-phosphate => 4-(Cytidine 5'-diphospho)-2-C-methyl-D-erythritol. 2-C-Methyl-D-erythritol 4-phosphate + CTP <=> 4-(Cytidine 5'-diphospho)-2-C-methyl-D-erythritol + Diphosphate (R05633, EC 2.7.7.60). Catalysed by 2-C-methyl-D-erythritol 4-phosphate cytidylyltransferase: E5843_05205.
(4) 4-(Cytidine 5'-diphospho)-2-C-methyl-D-erythritol => 2-Phospho-4-(cytidine 5'-diphospho)-2-C-methyl-D-erythritol. 4-(Cytidine 5'-diphospho)-2-C-methyl-D-erythritol + ATP <=> 2-Phospho-4-(cytidine 5'-diphospho)-2-C-methyl-D-erythritol + ADP (R05634, EC 2.7.1.148). Catalysed by 4-diphosphocytidyl-2-C-methyl-D-erythritol kinase: ispE (E5843_11540).
(5) 2-Phospho-4-(cytidine 5'-diphospho)-2-C-methyl-D-erythritol => 2-C-Methyl-D-erythritol 2,4-cyclodiphosphate. 2-Phospho-4-(cytidine 5'-diphospho)-2-C-methyl-D-erythritol <=> 2-C-Methyl-D-erythritol 2,4-cyclodiphosphate + CMP (R05637, EC 4.6.1.12). Catalysed by 2-C-methyl-D-erythritol 2,4-cyclodiphosphate synthase: ispF (E5843_05210).
(6) 2-C-Methyl-D-erythritol 2,4-cyclodiphosphate => 1-Hydroxy-2-methyl-2-butenyl 4-diphosphate. 2-C-Methyl-D-erythritol 2,4-cyclodiphosphate + 2 Reduced ferredoxin <=> 1-Hydroxy-2-methyl-2-butenyl 4-diphosphate + H2O + 2 Oxidized ferredoxin (R08689, EC 1.17.7.1). Catalysed by (E)-4-hydroxy-3-methylbut-2-enyl-diphosphate synthase: ispG (E5843_08815). Alternatively: 1-Hydroxy-2-methyl-2-butenyl 4-diphosphate + H2O + Oxidized flavodoxin <=> 2-C-Methyl-D-erythritol 2,4-cyclodiphosphate + Reduced flavodoxin (R10859, EC 1.17.7.3). Catalysed by (E)-4-hydroxy-3-methylbut-2-enyl-diphosphate synthase: ispG.
(7) 1-Hydroxy-2-methyl-2-butenyl 4-diphosphate => Isopentenyl diphosphate. 1-Hydroxy-2-methyl-2-butenyl 4-diphosphate + 2 Reduced ferredoxin + 2 H+ <=> Isopentenyl diphosphate + 2 Oxidized ferredoxin + H2O (R05884, EC 1.17.7.4). Catalysed by 4-hydroxy-3-methylbut-2-en-1-yl diphosphate reductase: ispH (E5843_05490).
(8) Isopentenyl diphosphate <=> Dimethylallyl diphosphate. Reaction R01123. No gene is listed for this step.

C10-C20 isoprenoid biosynthesis, bacteria (module M00364, partly present)
(1) Dimethylallyl diphosphate + Isopentenyl diphosphate => Geranyl diphosphate. Dimethylallyl diphosphate + Isopentenyl diphosphate <=> Diphosphate + Geranyl diphosphate (R01658, EC 2.5.1.1). Catalysed by farnesyl diphosphate synthase: E5843_06080.
(2) Geranyl diphosphate + Isopentenyl diphosphate => trans,trans-Farnesyl diphosphate. Geranyl diphosphate + Isopentenyl diphosphate <=> Diphosphate + trans,trans-Farnesyl diphosphate (R02003, EC 2.5.1.10). Catalysed by farnesyl diphosphate synthase: E5843_06080.
(3) trans,trans-Farnesyl diphosphate + Isopentenyl diphosphate => Geranylgeranyl diphosphate. Reaction R02061. No gene is listed for this step.

Further reactions
  Acetyl-CoA <=> Acetoacetyl-CoA. 2 Acetyl-CoA <=> CoA + Acetoacetyl-CoA (R00238, EC 2.3.1.9). Catalysed by acetyl-CoA C-acetyltransferase: E5843_01045, E5843_06630.
  1-Hydroxy-2-methyl-2-butenyl 4-diphosphate => Dimethylallyl diphosphate. Dimethylallyl diphosphate + 2 Oxidized ferredoxin + H2O <=> 1-Hydroxy-2-methyl-2-butenyl 4-diphosphate + 2 Reduced ferredoxin + 2 H+ (R08210, EC 1.17.7.4). Catalysed by 4-hydroxy-3-methylbut-2-en-1-yl diphosphate reductase: ispH.
  trans,trans-Farnesyl diphosphate => di-trans,poly-cis-Undecaprenyl diphosphate. trans,trans-Farnesyl diphosphate + 8 Isopentenyl diphosphate <=> di-trans,poly-cis-Undecaprenyl diphosphate + 8 Diphosphate (R06447, EC 2.5.1.31). Catalysed by undecaprenyl diphosphate synthase: uppS (E5843_06185).
  trans,trans-Farnesyl diphosphate => all-trans-Octaprenyl diphosphate. trans,trans-Farnesyl diphosphate + 5 Isopentenyl diphosphate <=> all-trans-Octaprenyl diphosphate + 5 Diphosphate (R09248, EC 2.5.1.90). Catalysed by octaprenyl-diphosphate synthase: E5843_04855.
